Organism: Solanum lycopersicum
Source: MapMan bin assignment (MapMan store resource 539)

Genes assigned to this bin (2):
- LOC101245855 (acyl-CoA N-acyltransferases (NAT) superfamily protein)
- LOC101245569 (uncharacterized LOC101245569)

MapMan bin: Protein modification > acetylation > NatA/NatE N-terminal acetylase complexes > NatE catalytic component NAA50
Identifier: 18.2.1.2
Parent bin: Protein modification > acetylation > NatA/NatE N-terminal acetylase complexes
